Pathway: Carbapenem biosynthesis - Schizosaccharomyces pombe (fission yeast)
KEGG pathway spo00332
Organism: Schizosaccharomyces pombe (fission yeast) (Eukaryotes > Fungi > Ascomycetes > Schizosaccharomycetes)
The steps and any description are KEGG's general ones. This genome's genes are matched to them by orthology.
Class: Metabolism > Biosynthesis of other secondary metabolites

Carbapenems are broad-spectrum beta-lactam antibiotics, which are often considered as the antibiotics of last resort. A naturally occurring carbapenem, thienamycin, was first discovered in Streptomyces cattleya. This diagram shows how a simple carbapenem, carbapenem-3-carboxylate, is synthesized from malonyl-CoA and pyrroline-5-carboxylate. For structurally complex carbapenems, such as thienamycin, olivanic acid, epi-thienamycin and carbapenems of the OA-6129 group, uncertainty remains about the mechanism and timing for the inversion of the C-5 carbapenam bridgehead, the desaturation of the C-2/C-3 bond and the attachment of the C-2 and C-6 side chains.

Reactions
* L-Glutamate => L-Glutamyl 5-phosphate. ATP + L-Glutamate <=> ADP + L-Glutamyl 5-phosphate (R00239, EC 2.7.2.11). Catalysed by glutamate 5-kinase: pro2 (2542273).
* L-Glutamyl 5-phosphate => L-Glutamate 5-semialdehyde. L-Glutamate 5-semialdehyde + Orthophosphate + NADP+ <=> L-Glutamyl 5-phosphate + NADPH + H+ (R03313, EC 1.2.1.41). Catalysed by glutamate-5-semialdehyde dehydrogenase: pro1 (2543410).

Compounds on the reference map, across all species
CoA; L-Glutamate; Malonyl-CoA; L-Proline; Pantetheine; Pantetheine 4'-phosphate; L-Glutamate 5-semialdehyde; L-Glutamyl 5-phosphate; (S)-1-Pyrroline-5-carboxylate; Thienamycin; (5R)-Carbapen-2-em-3-carboxylate; Epithienamycin E; (2S,5S)-trans-Carboxymethylproline; (3S,5S)-Carbapenam-3-carboxylic acid; 8-Dehydroxythienamycin; Northienamycin; PS-5; OA-6129 B1; OA-6129 B2; N-Acetylthienamycin; Epithienamycin F; OA-6129 A; OA-6129 C; MM 4550; Deacetylepithienamycin F; C20818; C20819; 2,3-Dihydrothienamycin; C20821; C20822; C20823; (2R,3R,5R)-2-(S-Pantetheinyl)-carbapenam-3-carboxylate; (2R,3R,5S,6R)-6-(Methyl)-2-(S-pantetheinyl)-carbapenam-3-carboxylate; (2R,3R,5S,6R)-6-(Ethyl)-2-(S-pantetheinyl)-carbapenam-3-carboxylate; C23073

Related pathways
* Arginine and proline metabolism

References
* Stapon A et al. Carbapenem biosynthesis: confirmation of stereochemical assignments and the role of CarC in the ring stereoinversion process from L-proline. J Am Chem Soc 125:8486-93 (2003) doi:10.1021/ja034248a
* Sleeman MC et al. Biosynthesis of carbapenem antibiotics: new carbapenam substrates for carbapenem synthase (CarC). Chembiochem 5:879-82 (2004) doi:10.1002/cbic.200300908
* Sleeman MC and Schofield CJ. Carboxymethylproline synthase (CarB), an unusual carbon-carbon bond-forming enzyme of the crotonase superfamily involved in carbapenem biosynthesis. J Biol Chem 279:6730-6 (2004) doi:10.1074/jbc.M311824200
* Hamed RB et al. Evidence that thienamycin biosynthesis proceeds via C-5 epimerization: ThnE catalyzes the formation of (2S,5S)-trans-carboxymethylproline. Chembiochem 10:246-50 (2009) doi:10.1002/cbic.200800652
* Bodner MJ et al. Definition of the common and divergent steps in carbapenem beta-lactam antibiotic biosynthesis. Chembiochem 12:2159-65 (2011) doi:10.1002/cbic.201100366
* Derzelle S et al. Identification, characterization, and regulation of a cluster of genes involved in carbapenem biosynthesis in Photorhabdus luminescens. Appl Environ Microbiol 68:3780-9 (2002) doi:10.1128/AEM.68.8.3780-3789.2002
* Rodriguez M et al. Mutational analysis of the thienamycin biosynthetic gene cluster from Streptomyces cattleya. Antimicrob Agents Chemother 55:1638-49 (2011) doi:10.1128/AAC.01366-10
* Williamson JM et al. Biosynthesis of the beta-lactam antibiotic, thienamycin, by Streptomyces cattleya. J Biol Chem 260:4637-47 (1985) PMID:3988730
* Nunez LE et al. The biosynthetic gene cluster for the beta-lactam carbapenem thienamycin in Streptomyces cattleya. Chem Biol 10:301-11 (2003) doi:10.1016/S1074-5521(03)00069-3
* Sinner EK et al. ThnL, a B12-dependent radical S-adenosylmethionine enzyme, catalyzes thioether bond formation in carbapenem biosynthesis. Proc Natl Acad Sci U S A 119:e2206494119 (2022) doi:10.1073/pnas.2206494119
* Bodner MJ et al. Non-heme iron oxygenases generate natural structural diversity in carbapenem antibiotics. J Am Chem Soc 132:12-3 (2010) doi:10.1021/ja907320n
* Freeman MF et al. Four enzymes define the incorporation of coenzyme A in thienamycin biosynthesis. Proc Natl Acad Sci U S A 105:11128-33 (2008) doi:10.1073/pnas.0804500105
* Buller AR et al. Autoproteolytic activation of ThnT results in structural reorganization necessary for substrate binding and catalysis. J Mol Biol 422:508-18 (2012) doi:10.1016/j.jmb.2012.06.012
* Li R et al. Identification and characterization of the carbapenem MM 4550 and its gene cluster in Streptomyces argenteolus ATCC 11009. Chembiochem 15:320-31 (2014) doi:10.1002/cbic.201300319
* Hamed RB et al. The enzymes of beta-lactam biosynthesis. Nat Prod Rep 30:21-107 (2013) doi:10.1039/c2np20065a
